glycerol-3-phosphate shuttle

Organism: Zea mays CML333
Source: MaizeGDB_E2P2_CML333 E2P2 pathway table (computationally predicted pathway/genome database)

Identifier: PWY-6118
Synonyms: G3P shuttle; glycerol-3-P shuttle
Pathway class: Other
Linked pathways: glycerone phosphate -> glycolysis I (from glucose 6-phosphate)
Evidence in the reference record: computational, experimental
References: PMID 2719977

Summary (from the reference record of this pathway):
The rates of oxidation and reduction of NAD and NADH must be balanced for the continuation of both catabolism and anabolism. NADH, produced in the cytosol during glycolysis, need to be oxidized to NAD+. The net NADH oxidation process in the cell occurs primarily via mitochondrial respiration. However, NADH cannot traverse the inner mitochondrial membrane [PMID 16661409]. Therefore, cytosolic reducing equivalents must be transferred to the mitochondria through metabolite shuttles that operate between the two compartments. One such shuttle is the glycerol-3-phosphate shuttle (G3P shuttle). This shuttle involves the combined actions of a cytoplasmic glycerol-3-phosphate dehydrogenase (NAD+) (EC 1.1.1.8) and a FAD-dependent mitochondrial glycerol-3-phosphate dehydrogenase (EC 1.1.5.3). The cytosolic enzyme consumes NADH during the conversion of dihydroxyacetone phosphate to sn-glycerol-3-phosphate, which can pass through the permeable mitochondrial outer membrane. sn-glycerol-3-phosphate is then reoxidized to dihydroxyacetone phosphate at the outer surface of the inner mitochondrial membrane by the mitochondrial FAD-dependent enzyme, which donates the electrons to the mitochondrial quinone pool. The dihydroxyacetone phosphate is subsequently channeled back to the cytosol. The shuttle operates in yeast, animals and plants [PMID 16415206].

Reaction steps:
1. glycerone phosphate + NADH + H+ => sn-glycerol 3-phosphate + NAD+ (EC 1.1.1.8; 1.1.1.8-RXN)
   enzyme: glycerol-3-phosphate dehydrogenase (NAD(+)), encoded by Zm00026ab140340, Zm00026ab142030, Zm00026ab306790, Zm00026ab356000, Zm00026ab372040
   follows step 2
2. an electron-transfer quinone + sn-glycerol 3-phosphate [in] => an electron-transfer quinol + glycerone phosphate [in] (EC 1.1.5.3; RXN-15745; location: inner membrane (sensu Gram-negative Bacteria))
   enzyme: glycerol-3-phosphate dehydrogenase, encoded by Zm00026ab422290

Genes (6): Zm00026ab140340, Zm00026ab142030, Zm00026ab306790, Zm00026ab356000, Zm00026ab372040, Zm00026ab422290
